Organism: Malaciobacter molluscorum LMG 25693. Proteins placed by automatic annotation (unreviewed entries).

Member: dTDP-4-dehydrorhamnose 3,5-epimerase (EC 5.1.3.13). Genes: rfbC (CPU12_04015, A0A2G1DJQ7)
  dTDP-4-dehydro-6-deoxy-alpha-D-glucose = dTDP-4-dehydro-beta-L-rhamnose [RHEA:16969]

Pathway: dTDP-L-rhamnose biosynthesis (carbohydrate biosynthesis) in Malaciobacter molluscorum LMG 25693.
